Dimethylallyl diphosphate biosynthesis in Mycolicibacterium holsaticum

Class: Isoprenoid biosynthesis. Proteins placed by automatic annotation (unreviewed entries).

Sub-pathway: dimethylallyl diphosphate from (2E)-4-hydroxy-3-methylbutenyl diphosphate
Step 1 of 1: 4-hydroxy-3-methylbut-2-enyl diphosphate reductase (EC 1.17.7.4). Genes: ispH (BHQ17_22690, A0A1E3R857)
  isopentenyl diphosphate + 2 oxidized [2Fe-2S]-[ferredoxin] + H2O = (2E)-4-hydroxy-3-methylbut-2-enyl diphosphate + 2 reduced [2Fe-2S]-[ferredoxin] + 2 H(+) [RHEA:24488]
  dimethylallyl diphosphate + 2 oxidized [2Fe-2S]-[ferredoxin] + H2O = (2E)-4-hydroxy-3-methylbut-2-enyl diphosphate + 2 reduced [2Fe-2S]-[ferredoxin] + 2 H(+) [RHEA:24825]

Sub-pathway: dimethylallyl diphosphate from isopentenyl diphosphate
Step 1 of 1: isopentenyl-diphosphate Delta-isomerase (EC 5.3.3.2). Genes: idi (BHQ17_03095, A0A1E3S2Y3)
  isopentenyl diphosphate = dimethylallyl diphosphate [RHEA:23284]
